Isomerases: intramolecular oxidoreductases (EC 5.3) in the metabolic network seed_Seed192222_1 of Campylobacter jejuni subsp. jejuni serotype O:2 (strain ATCC 700819 / NCTC 11168)

- N-(5-Phospho-beta-D-ribosyl)anthranilate ketol-isomerase (rxn02508): 1-(2-carboxyphenylamino)-1-deoxy-D-ribulose 5-phosphate <=> N-(5-phospho-beta-D-ribosyl)anthranilate [cytoplasm]. Genes: peg.316. EC 5.3.1.24
- N-(5'-Phospho-D-ribosylformimino)-5-amino-1- (5''-phospho-D-ribosyl)-4-imidazolecarboxamide ketol-isomerase (rxn03175): 1-(5-phospho-beta-D-ribosyl)-5-[(5-phospho-beta-D-ribosylamino)methylideneamino]imidazole-4-carboxamide <=> 5-[(5-phospho-1-deoxy-D-ribulos-1-ylimino)methylamino]-1-(5-phospho-beta-D-ribosyl)imidazole-4-carboxamide [cytoplasm]. Genes: peg.1507. EC 5.3.1.16
- D-glycero-beta-D-manno-heptose-7-phosphate aldose-ketose-isomerase (rxn03917): D-glycero-beta-D-manno-heptose 7-phosphate <=> D-sedoheptulose 7-phosphate [cytoplasm]. Genes: peg.1074 or peg.1343. EC 5.3.1.28
- D-ribose-5-phosphate aldose-ketose-isomerase (rxn00777): alpha-D-ribofuranose 5-phosphate <=> D-ribulose 5-phosphate + 2 H(+) [cytoplasm]. Genes: peg.855. EC 5.3.1.6
- alpha-D-Glucose 6-phosphate ketol-isomerase (rxn01977): beta-D-glucose 6-phosphate <=> D-glucose 6-phosphate [cytoplasm]. Genes: peg.1444. EC 5.3.1.9
- beta-D-Glucose 6-phosphate ketol-isomerase (rxn02380): beta-D-glucose 6-phosphate <=> beta-D-fructose 6-phosphate [cytoplasm]. Genes: peg.1444. EC 5.3.1.9
- D-glucose-6-phosphate aldose-ketose-isomerase (rxn00558): beta-D-fructose 6-phosphate <=> D-glucose 6-phosphate [cytoplasm]. Genes: peg.1444. EC 5.3.1.9
- D-arabinose-5-phosphate aldose-ketose-isomerase (rxn01117): D-arabinose 5-phosphate <=> D-ribulose 5-phosphate [cytoplasm]. EC 5.3.1.13
- D-glyceraldehyde-3-phosphate aldose-ketose-isomerase (rxn00747): D-glyceraldehyde 3-phosphate <=> dihydroxyacetone phosphate [cytoplasm]. Genes: peg.1320. EC 5.3.1.1
